Organism: Sedimenticola selenatireducens. Proteins placed by automatic annotation (unreviewed entries).

Sub-pathway: glycine from L-threonine
Step 1 of 2: L-threonine 3-dehydrogenase (EC 1.1.1.103). Genes: tdh (FHP88_00620, A0A558DMF3)
  L-threonine + NAD(+) = (2S)-2-amino-3-oxobutanoate + NADH + H(+) [RHEA:13161]
Step 2 of 2: glycine C-acetyltransferase (EC 2.3.1.29). Genes: kbl (FHP88_00615, A0A557SMP8)
  glycine + acetyl-CoA = (2S)-2-amino-3-oxobutanoate + CoA [RHEA:20736]

Pathway: L-threonine degradation via oxydo-reductase pathway (amino-acid degradation) in Sedimenticola selenatireducens.
